5-phospho-alpha-D-ribose 1-diphosphate biosynthesis in Methanocaldococcus infernus ME

Class: Metabolic intermediate biosynthesis. Proteins placed by automatic annotation (unreviewed entries).

Sub-pathway: 5-phospho-alpha-D-ribose 1-diphosphate from D-ribose 5-phosphate (route I)
Step 1 of 1: ribose-phosphate diphosphokinase (EC 2.7.6.1). Genes: prs (Metin_0919, D5VSM7)
  D-ribose 5-phosphate + ATP = 5-phospho-alpha-D-ribose 1-diphosphate + AMP + H(+) [RHEA:15609]
